One subsystem of EMBL GEMs Castellaniella caeni NBRC 101664, a genome-scale metabolic model of Castellaniella caeni NBRC 101664: 8 reactions and 8 genes.
The model file names no subsystems; reactions are grouped by the subsystem or pathway that their identifiers have in BiGG, VMH, KEGG or MetaCyc, so a group may be only a fragment of its pathway.

reaction | equation | compartment | EC | gene rule | PMID
4 hydroxyphenylacetate 3 monooxygenase FADH2 | FADH2 + O2 + 4-Hydroxyphenylacetate -> FAD + H2O + 3-4-Dihydroxyphenylacetate | cytosol | 1.14.14.9 | WP_066456766.1 | -
3 4 dihydroxyphenylacetate 2 3 dioxygenase | O2 + 3-4-Dihydroxyphenylacetate -> H+ + 2-Hydroxy-5-carboxymethylmuconate-Semialdehyde | cytosol | 1.13.11.15 | WP_066458409.1 | -
4 carboxy 2 hydroxymuconate 6 semialdehyde dehydrogenase | H2O + NAD+ + 2-Hydroxy-5-carboxymethylmuconate-Semialdehyde -> 2 H+ + NADH + 5-Carboxymethyl-2-hydroxymuconate | cytosol | 1.2.1.60 | WP_066452758.1 | -
5 carboxymethyl 2 hydroxymuconate delta isomerase | 5-Carboxymethyl-2-hydroxymuconate -> 5-Carboxy-2-oxohept-3-enedioate | cytosol | 5.3.3.10 | WP_066452763.1 | -
5 carboxy 2 oxohept 3 enedioate decarboxylation | H+ + 5-Carboxy-2-oxohept-3-enedioate -> CO2 + 2-Hydroxyhepta-2-4-dienedioate | cytosol | - | WP_084386266.1 | -
2hh24dd hydratase | H2O + 2-Hydroxyhepta-2-4-dienedioate -> 4-Hydroxy-2-ketopimelate | cytosol | - | WP_066452766.1 | -
4h2kpi Lyase | 4-Hydroxy-2-ketopimelate -> Pyruvate + Succinic semialdehyde | cytosol | 4.1.2.52 | WP_066452767.1 | -
4 hydroxyphenylacetate 3 monooxygenase nadh | H+ + NADH + O2 + 4-Hydroxyphenylacetate -> H2O + NAD+ + 3-4-Dihydroxyphenylacetate | cytosol | 1.14.14.9 | WP_066453977.1 or WP_066456766.1 | -

Genes: WP_066452766.1, WP_066452767.1, WP_066456766.1, WP_066452758.1, WP_066452763.1, WP_066458409.1, WP_066453977.1, WP_084386266.1

Subsystem: 4 hydroxyphenylacetate catabolism